EMBL GEMs Lampropedia hyalina DSM 16112: Glyoxylate Metabolism
Organism: Lampropedia hyalina DSM 16112
3 reactions and 1 gene.
The model file names no subsystems; reactions are grouped by the subsystem or pathway that their identifiers have in BiGG, VMH, KEGG or MetaCyc, so a group may be only a fragment of its pathway.

1. Glycolate dehydrogenase (NAD), EC 1.1.1.79
   Glyoxylate + H+ + NADH => Glycolate + NAD+  (cytosol)
   Genes: WP_073353359.1

2. Glycolate dehydrogenase (NADP), EC 1.1.1.79
   Glyoxylate + H+ + NADPH => Glycolate + NADP+  (cytosol)
   Genes: WP_073353359.1

3. OXACOAL, EC 6.2.1.8
   ATP + CoA + Oxalate => AMP + Oxalyl-CoA + Diphosphate  (cytosol)